Organism: Pedobacter suwonensis. Proteins placed by automatic annotation (unreviewed entries).

Member: 3-deoxy-8-phosphooctulonate synthase (EC 2.5.1.55). Genes: SAMN04488511_10193 (A0A1I0SET1)
  D-arabinose 5-phosphate + phosphoenolpyruvate + H2O = 3-deoxy-alpha-D-manno-2-octulosonate-8-phosphate + phosphate [RHEA:14053]

Pathway: lipopolysaccharide biosynthesis (bacterial outer membrane biogenesis) in Pedobacter suwonensis.
